Organism: Amnibacterium setariae. Proteins placed by automatic annotation (unreviewed entries).

Sub-pathway: nicotinate D-ribonucleotide from nicotinate
Step 1 of 1: nicotinate phosphoribosyltransferase (EC 6.3.4.21). Genes: D1781_06235 (A0A3A1U2A3)
  5-phospho-alpha-D-ribose 1-diphosphate + nicotinate + ATP + H2O = nicotinate beta-D-ribonucleotide + ADP + phosphate + diphosphate [RHEA:36163]

Sub-pathway: deamido-NAD(+) from nicotinate D-ribonucleotide
Step 1 of 1: nicotinate-nucleotide adenylyltransferase (EC 2.7.7.18). Genes: nadD (D1781_12125, A0A3A1TWN8)
  nicotinate beta-D-ribonucleotide + ATP + H(+) = deamido-NAD(+) + diphosphate [RHEA:22860]

Sub-pathway: NAD(+) from deamido-NAD(+) (L-Gln route)
Step 1 of 1: NAD(+) synthase (glutamine-hydrolyzing) (EC 6.3.5.1). Genes: nadE (D1781_11545, A0A3A1TWD8)
  deamido-NAD(+) + L-glutamine + ATP + H2O = L-glutamate + AMP + diphosphate + NAD(+) + H(+) [RHEA:24384]

Sub-pathway: quinolinate from L-kynurenine
Step 2 of 3: kynureninase (EC 3.7.1.3). Genes: D1781_09040 (A0A3A1TVY2)
  L-kynurenine + H2O = anthranilate + L-alanine + H(+) [RHEA:16813]
  3-hydroxy-L-kynurenine + H2O = 3-hydroxyanthranilate + L-alanine + H(+) [RHEA:25143]

Pathway: NAD(+) biosynthesis (cofactor biosynthesis) in Amnibacterium setariae.
